Urea degradation in Riemerella anatipestifer ATCC 11845 = DSM 15868

Class: Nitrogen metabolism. Proteins placed by automatic annotation (unreviewed entries).

Sub-pathway: CO(2) and NH(3) from urea (urease route)
Step 1 of 1: urease (EC 3.5.1.5). Genes: ureC (RA0C_1168, E4TC32), ureB (RA0C_1169, E4TC33)
  urea + 2 H2O + H(+) = hydrogencarbonate + 2 NH4(+) [RHEA:20557]
